MapMan bin: Phytohormone action > signalling peptides > NCRP (non-cysteine-rich-peptide) category > TDL-peptide activity > TDL-peptide receptor (EMS1/MSP1)
Species: Acer truncatum
Database: MapMan bin assignment (PLAZA 5.0)
Identifier: 11.10.1.7.2
Parent bin: Phytohormone action > signalling peptides > NCRP (non-cysteine-rich-peptide) category > TDL-peptide activity

Genes assigned to this bin (2):
- Atru.chr1.486
- Atru.chr8.1832
